MapMan bin: Phytohormone action > auxin > conjugation and degradation > indole-3-acetic acid carboxyl methyltransferase (MES17)
Species: Selaginella moellendorffii
Database: MapMan bin assignment (PLAZA 5.0)
Identifier: 11.2.3.2
Parent bin: Phytohormone action > auxin > conjugation and degradation

Genes assigned to this bin (1):
- SMO340G0308
